L-proline degradation into L-glutamate in Chitinophaga barathri

Class: Amino-acid degradation. Proteins placed by automatic annotation (unreviewed entries).

Sub-pathway: L-glutamate from L-proline
Step 2 of 2: L-glutamate gamma-semialdehyde dehydrogenase (EC 1.2.1.88). Genes: pruA (EG028_18755, A0A3N4M7Z6)
  L-glutamate 5-semialdehyde + NAD(+) + H2O = L-glutamate + NADH + 2 H(+) [RHEA:30235]
